Tetrahydrofolate biosynthesis in Carboxydocella thermautotrophica

Class: Cofactor biosynthesis. Proteins placed by automatic annotation (unreviewed entries).

Sub-pathway: 2-amino-4-hydroxy-6-hydroxymethyl-7,8-dihydropteridine diphosphate from 7,8-dihydroneopterin triphosphate
Step 3 of 4: dihydroneopterin aldolase (EC 4.1.2.25). Genes: CFE_0091 (A0A2R4MWT2)
  7,8-dihydroneopterin = 6-hydroxymethyl-7,8-dihydropterin + glycolaldehyde [RHEA:10540]
Step 4 of 4: 2-amino-4-hydroxy-6-hydroxymethyldihydropteridine diphosphokinase (EC 2.7.6.3). Genes: CFE_0092 (A0A2R4MWX3)
  6-hydroxymethyl-7,8-dihydropterin + ATP = (7,8-dihydropterin-6-yl)methyl diphosphate + AMP + H(+) [RHEA:11412]

Sub-pathway: 7,8-dihydrofolate from 2-amino-4-hydroxy-6-hydroxymethyl-7,8-dihydropteridine diphosphate and 4-aminobenzoate
Step 1 of 2: dihydropteroate synthase (EC 2.5.1.15). Genes: CFE_0090 (A0A2R4MWY0)
  (7,8-dihydropterin-6-yl)methyl diphosphate + 4-aminobenzoate = 7,8-dihydropteroate + diphosphate [RHEA:19949]
